Gut microbiome atlas model msp_0622: Pantothenate and CoA biosynthesis
Organism: unclassified Christensenellaceae-Catabacteriaceae (metagenomic species pangenome msp_0622)
13 reactions.
The model file names no subsystems; reactions are grouped by the subsystem or pathway that their identifiers have in BiGG, VMH, KEGG or MetaCyc, so a group may be only a fragment of its pathway.

reaction | equation | compartment | EC | gene rule | PMID
rxn00003: 2-Acetolactate pyruvate-lyase (carboxylating) | 2 Pyruvate + H+ → CO2 + ALCTT | cytosol | 2.2.1.6, 4.1.3.18 | - | -
rxn02186: 2,3-Dihydroxy-3-methylbutanoate:NADP+ oxidoreductase (isomerizing) | NADPH + H+ + ALCTT → NADP + 2,3-Dihydroxy-isovalerate | cytosol | 1.1.1.86 | - | -
rxn00898: 2,3-Dihydroxy-3-methylbutanoate hydro-lyase | 2,3-Dihydroxy-isovalerate → H2O + 3-Methyl-2-oxobutanoate | cytosol | 4.2.1.9 | - | -
rxn01790: (R)-Pantoate:NADP+ 2-oxidoreductase | NADPH + H+ + 2-Dehydropantoate → NADP + Pantoate | cytosol | 1.1.1.169 | - | -
rxn02128: ATP:pantothenate 4'-phosphotransferase | ATP + Pantetheine → ADP + Phosphopantetheine | cytosol | 2.7.1.33, 2.7.1.34 | - | -
rxn02175: ATP:pantetheine-4'-phosphate adenylyltransferase | ATP + Phosphopantetheine ⇌ PPi + Dephospho-CoA | cytosol | 2.7.7.3 | - | -
rxn00100: ATP:dephospho-CoA 3'-phosphotransferase | ATP + Dephospho-CoA → ADP + CoA | cytosol | 2.7.1.24 | - | -
rxn02176: Dephospho-CoA nucleotidohydrolase | H2O + Dephospho-CoA → AMP + Phosphopantetheine | cytosol | 3.6.1.9 | - | -
rxn03047: ATP:pantothenate 4'-phosphotransferase | ATP + N-Pantothenoylcysteine ⇌ ADP + (R)-4'-Phosphopantothenoyl-L-cysteine | cytosol | 2.7.1.33 | - | -
rxn02341: N-[(R)-4'-Phosphopantothenoyl]-L-cysteine carboxy-lyase | H+ + (R)-4'-Phosphopantothenoyl-L-cysteine → CO2 + Phosphopantetheine | cytosol | 4.1.1.36 | - | -
rxn06023: CoA:apo-[acyl-carrier-protein] pantetheinephosphotransferase | CoA + apo-ACP → Adenosine 3-5-bisphosphate + ACP | cytosol | 2.7.8.7 | - | -
rxn12510: ATP:pantothenate 4'-phosphotransferase | ATP + PAN → ADP + 4-phosphopantothenate | cytosol | 2.7.1.33 | - | -
rxn09177: phosphopantothenate-cysteine ligase | CTP + L-Cysteine + 4-phosphopantothenate → PPi + CMP + (R)-4'-Phosphopantothenoyl-L-cysteine | cytosol | 6.3.2.5 | - | -